Pentose phosphate pathway - Paracoccus aerodenitrificans
KEGG pathway paez00030
Organism: Paracoccus aerodenitrificans (Prokaryotes > Bacteria > Alphaproteobacteria > Paracoccus)
Projected from a reference pathway through KEGG orthologs, so not all of it need apply to this organism.
Class: Metabolism > Carbohydrate metabolism

Pentose phosphate pathway (Pentose phosphate cycle) (module M00004, complete in this genome)
Step 1: beta-D-Glucose 6-phosphate => D-Glucono-1,5-lactone 6-phosphate. beta-D-Glucose 6-phosphate + NADP+ <=> D-Glucono-1,5-lactone 6-phosphate + NADPH + H+ (R02736, EC 1.1.1.363, 1.1.1.49). Catalysed by glucose-6-phosphate 1-dehydrogenase: zwf (PAE61_06400). Alternatively: beta-D-Glucose 6-phosphate + NAD+ <=> D-Glucono-1,5-lactone 6-phosphate + NADH + H+ (R10907, EC 1.1.1.363). Catalysed by glucose-6-phosphate 1-dehydrogenase: zwf.
Step 2: D-Glucono-1,5-lactone 6-phosphate => 6-Phospho-D-gluconate. D-Glucono-1,5-lactone 6-phosphate + H2O <=> 6-Phospho-D-gluconate (R02035, EC 3.1.1.31). Catalysed by 6-phosphogluconolactonase: pgl (PAE61_06405).
Step 3: 6-Phospho-D-gluconate => D-Ribulose 5-phosphate. 6-Phospho-D-gluconate + NADP+ <=> D-Ribulose 5-phosphate + CO2 + NADPH + H+ (R01528, EC 1.1.1.44). Catalysed by 6-phosphogluconate dehydrogenase: gndA (PAE61_16945). Alternatively: 6-Phospho-D-gluconate + NAD+ <=> D-Ribulose 5-phosphate + CO2 + NADH + H+ (R10221, EC 1.1.1.343). Catalysed by 6-phosphogluconate dehydrogenase: gndA.
Step 4: D-Ribulose 5-phosphate <=> D-Xylulose 5-phosphate (R01529, EC 5.1.3.1). Catalysed by ribulose-phosphate 3-epimerase: rpe (PAE61_13005).
Step 5: From the product of step 3: D-Ribulose 5-phosphate <=> D-Ribose 5-phosphate. D-Ribose 5-phosphate <=> D-Ribulose 5-phosphate (R01056, EC 5.3.1.6). Catalysed by ribose 5-phosphate isomerase A: rpiA (PAE61_07360).
Step 6: D-Ribose 5-phosphate + D-Xylulose 5-phosphate <=> Sedoheptulose 7-phosphate + D-Glyceraldehyde 3-phosphate. Sedoheptulose 7-phosphate + D-Glyceraldehyde 3-phosphate <=> D-Ribose 5-phosphate + D-Xylulose 5-phosphate (R01641, EC 2.2.1.1). Catalysed by transketolase: tkt (PAE61_10750).
Step 7: Sedoheptulose 7-phosphate + D-Glyceraldehyde 3-phosphate <=> D-Erythrose 4-phosphate + D-Fructose 6-phosphate (R08575, EC 2.2.1.2). Catalysed by transaldolase: fsa (PAE61_11400).
Step 8: D-Erythrose 4-phosphate + D-Xylulose 5-phosphate <=> D-Fructose 6-phosphate + D-Glyceraldehyde 3-phosphate. D-Fructose 6-phosphate + D-Glyceraldehyde 3-phosphate <=> D-Erythrose 4-phosphate + D-Xylulose 5-phosphate (R01067, EC 2.2.1.1). Catalysed by transketolase: tkt.
Step 9: D-Fructose 6-phosphate <=> alpha-D-Glucose 6-phosphate. alpha-D-Glucose 6-phosphate <=> D-Fructose 6-phosphate (R13199, EC 5.3.1.9). Catalysed by glucose-6-phosphate isomerase: pgi (PAE61_06410).
Step 10: alpha-D-Glucose 6-phosphate <=> beta-D-Glucose 6-phosphate (R02739, EC 5.3.1.9). Catalysed by glucose-6-phosphate isomerase: pgi.

Entner-Doudoroff pathway, glucose-6P => glyceraldehyde-3P + pyruvate (module M00008, complete in this genome)
Step 1: beta-D-Glucose 6-phosphate => D-Glucono-1,5-lactone 6-phosphate. Reaction R02736 (zwf), as in step 1 of module M00004.
Step 2: D-Glucono-1,5-lactone 6-phosphate => 6-Phospho-D-gluconate. Reaction R02035 (pgl), as in step 2 of module M00004.
Step 3: 6-Phospho-D-gluconate => 2-Dehydro-3-deoxy-6-phospho-D-gluconate. 6-Phospho-D-gluconate <=> 2-Dehydro-3-deoxy-6-phospho-D-gluconate + H2O (R02036, EC 4.2.1.12). Catalysed by phosphogluconate dehydratase: edd (PAE61_06385).
Step 4: 2-Dehydro-3-deoxy-6-phospho-D-gluconate <=> D-Glyceraldehyde 3-phosphate + Pyruvate (R05605, EC 4.1.2.14). Catalysed by 2-dehydro-3-deoxyphosphogluconate aldolase / (4S)-4-hydroxy-2-oxoglutarate aldolase: eda (PAE61_06420).

Further reactions
* D-Fructose 6-phosphate => D-Fructose 1,6-bisphosphate. ATP + D-Fructose 6-phosphate <=> ADP + D-Fructose 1,6-bisphosphate (R00756, EC 2.7.1.11). Catalysed by 6-phosphofructokinase 2: PAE61_03140.
* D-Fructose 1,6-bisphosphate <=> D-Glyceraldehyde 3-phosphate. D-Fructose 1,6-bisphosphate <=> Glycerone phosphate + D-Glyceraldehyde 3-phosphate (R01068, EC 4.1.2.13). Catalysed by fructose-bisphosphate aldolase, class I: PAE61_06520.
* D-Ribose 5-phosphate <=> 5-Phospho-alpha-D-ribose 1-diphosphate. ATP + D-Ribose 5-phosphate <=> AMP + 5-Phospho-alpha-D-ribose 1-diphosphate (R01049, EC 2.7.6.1). Catalysed by ribose-phosphate pyrophosphokinase: PAE61_00580, PAE61_12090.
* 2-Dehydro-3-deoxy-D-gluconate => 2-Dehydro-3-deoxy-6-phospho-D-gluconate. ATP + 2-Dehydro-3-deoxy-D-gluconate <=> ADP + 2-Dehydro-3-deoxy-6-phospho-D-gluconate (R01541, EC 2.7.1.45). Catalysed by 2-dehydro-3-deoxygluconokinase: PAE61_01775.
* D-Fructose 1,6-bisphosphate => D-Fructose 6-phosphate. D-Fructose 1,6-bisphosphate + H2O <=> D-Fructose 6-phosphate + Orthophosphate (R00762, EC 3.1.3.11). Catalysed by fructose-1,6-bisphosphatase II / sedoheptulose-1,7-bisphosphatase: glpX (PAE61_08680).
* alpha-D-Glucose 6-phosphate <=> beta-D-Fructose 6-phosphate (R02740, EC 5.3.1.9). Catalysed by glucose-6-phosphate isomerase: pgi.
* D-Gluconic acid => 6-Phospho-D-gluconate. ATP + D-Gluconic acid <=> ADP + 6-Phospho-D-gluconate (R01737, EC 2.7.1.12). Catalysed by gluconokinase: PAE61_01425.
* D-Gluconic acid => 2-Keto-D-gluconic acid. D-Gluconic acid + FAD <=> 2-Keto-D-gluconic acid + FADH2 (R01741, EC 1.1.99.3). Catalysed by gluconate 2-dehydrogenase alpha chain: PAE61_16245; gluconate 2-dehydrogenase gamma chain: PAE61_16240.
* D-Glycerate => 2-Phospho-D-glycerate. D-Glycerate + ATP <=> 2-Phospho-D-glycerate + ADP (R08572, EC 2.7.1.165). Catalysed by glycerate 2-kinase: PAE61_07760.
* D-Ribose <=> D-Ribose 5-phosphate. ATP + D-Ribose <=> ADP + D-Ribose 5-phosphate (R01051, EC 2.7.1.15). Catalysed by ribokinase: PAE61_03615.
* alpha-D-Ribose 1-phosphate <=> D-Ribose 5-phosphate (R01057, EC 5.4.2.2, 5.4.2.7). Catalysed by phosphoglucomutase: PAE61_10545; phosphopentomutase: PAE61_03195.
* 2-Deoxy-D-ribose 1-phosphate <=> 2-Deoxy-D-ribose 5-phosphate (R02749, EC 5.4.2.7). Catalysed by phosphopentomutase: PAE61_03195.
* 2-Deoxy-D-ribose 5-phosphate <=> D-Glyceraldehyde 3-phosphate. 2-Deoxy-D-ribose 5-phosphate <=> D-Glyceraldehyde 3-phosphate + Acetaldehyde (R01066, EC 4.1.2.4). Catalysed by deoxyribose-phosphate aldolase: deoC (PAE61_07610).
* Deoxyribose <=> 2-Deoxy-D-ribose 5-phosphate. 2-Deoxy-D-ribose 5-phosphate + ADP <=> Deoxyribose + ATP (R02750, EC 2.7.1.15). Catalysed by ribokinase: PAE61_03615.
* D-Glucose => D-Glucono-1,5-lactone. D-Glucose + Ubiquinone <=> D-Glucono-1,5-lactone + Ubiquinol (R06620, EC 1.1.5.2). Catalysed by quinoprotein glucose dehydrogenase: PAE61_14365.
* D-Ribose 1,5-bisphosphate => 5-Phospho-alpha-D-ribose 1-diphosphate. D-Ribose 1,5-bisphosphate + ATP <=> 5-Phospho-alpha-D-ribose 1-diphosphate + ADP (R06836, EC 2.7.4.23). Catalysed by ribose 1,5-bisphosphokinase: phnN (PAE61_02770).

Modules complete in this genome
* Pentose phosphate pathway (Pentose phosphate cycle) (M00004)
* PRPP biosynthesis, ribose-5P => PRPP (M00005)
* Pentose phosphate pathway, oxidative phase, glucose-6P => ribulose-5P (M00006)
* Pentose phosphate pathway, non-oxidative phase, fructose-6P => ribose-5P (M00007)
* Entner-Doudoroff pathway, glucose-6P => glyceraldehyde-3P + pyruvate (M00008)
